Membrane Lipid Metabolism in Paenibacillus assamensis DSM 18201
Subsystem of EMBL GEMs Paenibacillus assamensis DSM 18201, a genome-scale metabolic model of Paenibacillus assamensis DSM 18201. It holds 33 reactions and 17 genes.
The model file names no subsystems; reactions are grouped by the subsystem or pathway that their identifiers have in BiGG, VMH, KEGG or MetaCyc, so a group may be only a fragment of its pathway.

reaction | equation | compartment | EC | gene rule | PMID
Acetyl-CoA C-acyltransferase (butanoyl-CoA) (r) | Acetyl-CoA + Butanoyl-CoA <=> 3-Oxohexanoyl-CoA + Coenzyme A | cytosol | 2.3.1.9 | WP_028596311.1 | -
3-hydroxyacyl-CoA dehydrogenase (3-oxohexanoyl-CoA) | 3-Oxohexanoyl-CoA + H+ + Nicotinamide adenine dinucleotide - reduced <=> (S)-3-Hydroxyhexanoyl-CoA + Nicotinamide adenine dinucleotide | cytosol | 1.1.1.35 | WP_028593574.1 or WP_028596312.1 | -
3-hydroxyacyl-CoA dehydrogenase (3-oxohexanoyl-CoA) | (S)-3-Hydroxyhexanoyl-CoA + Nicotinamide adenine dinucleotide => 3-Oxohexanoyl-CoA + H+ + Nicotinamide adenine dinucleotide - reduced | cytosol | 1.1.1.35 | WP_028594744.1 | -
Acetyl-CoA C-acyltransferase (hexanoyl-CoA) (r) | Acetyl-CoA + Hexanoyl-CoA (n-C6:0CoA) <=> 3-Oxooctanoyl-CoA + Coenzyme A | cytosol | 2.3.1.9 | WP_028596311.1 | -
3-hydroxyacyl-CoA dehydrogenase (3-oxooctanoyl-CoA) | 3-Oxooctanoyl-CoA + H+ + Nicotinamide adenine dinucleotide - reduced <=> (S)-3-Hydroxyoctanoyl-CoA + Nicotinamide adenine dinucleotide | cytosol | 1.1.1.35 | WP_028593574.1 or WP_028596312.1 | -
3-hydroxyacyl-CoA dehydrogenase (3-oxooctanoyl-CoA) | (S)-3-Hydroxyoctanoyl-CoA + Nicotinamide adenine dinucleotide => 3-Oxooctanoyl-CoA + H+ + Nicotinamide adenine dinucleotide - reduced | cytosol | 1.1.1.35 | WP_028594744.1 | -
Acetyl-CoA C-acyltransferase (octanoyl-CoA) (r) | Acetyl-CoA + Octanoyl-CoA (n-C8:0CoA) <=> 3-Oxodecanoyl-CoA + Coenzyme A | cytosol | 2.3.1.9 | WP_028596311.1 | -
3-hydroxyacyl-CoA dehydrogenase (3-oxodecanoyl-CoA) | 3-Oxodecanoyl-CoA + H+ + Nicotinamide adenine dinucleotide - reduced <=> (S)-3-Hydroxydecanoyl-CoA + Nicotinamide adenine dinucleotide | cytosol | 1.1.1.35 | WP_028593574.1 or WP_028596312.1 | -
3-hydroxyacyl-CoA dehydrogenase (3-oxodecanoyl-CoA) | (S)-3-Hydroxydecanoyl-CoA + Nicotinamide adenine dinucleotide => 3-Oxodecanoyl-CoA + H+ + Nicotinamide adenine dinucleotide - reduced | cytosol | 1.1.1.35 | WP_028594744.1 | -
Acetyl-CoA C-acyltransferase (tetradecanoyl-CoA) (r) | Acetyl-CoA + Tetradecanoyl-CoA (n-C14:0CoA) <=> 3-Oxohexadecanoyl-CoA + Coenzyme A | cytosol | 2.3.1.9 | WP_028596311.1 | -
3-hydroxyacyl-CoA dehydrogenase (3-oxohexadecanoyl-CoA) | 3-Oxohexadecanoyl-CoA + H+ + Nicotinamide adenine dinucleotide - reduced <=> (S)-3-Hydroxyhexadecanoyl-CoA + Nicotinamide adenine dinucleotide | cytosol | 1.1.1.35 | WP_028593574.1 or WP_028596312.1 | -
3-hydroxyacyl-CoA dehydratase (3-hydroxyhexadecanoyl-CoA) | (S)-3-Hydroxyhexadecanoyl-CoA <=> H2O + Trans-Hexadec-2-enoyl-CoA | cytosol | 4.2.1.74 | - | -
Acyl-CoA dehydrogenase (hexadecanoyl-CoA) | Flavin adenine dinucleotide oxidized + Palmitoyl-CoA (n-C16:0CoA) <=> Flavin adenine dinucleotide reduced + Trans-Hexadec-2-enoyl-CoA | cytosol | 1.3.99.3 | - | -
3-cis-2-trans-enoyl-CoA isomerase | Hexadecenoyl-CoA (n-C16:1CoA) <=> Trans-Hexadec-2-enoyl-CoA | cytosol | 5.3.3.8 | WP_028594744.1 | -
3-hydroxyacyl-CoA dehydrogenase (3-oxohexadecanoyl-CoA) | (S)-3-Hydroxyhexadecanoyl-CoA + Nicotinamide adenine dinucleotide => 3-Oxohexadecanoyl-CoA + H+ + Nicotinamide adenine dinucleotide - reduced | cytosol | 1.1.1.35 | WP_028594744.1 | -
Acetyl-CoA carboxylase | Acetyl-CoA + ATP + Bicarbonate => ADP + H+ + Malonyl-CoA + Phosphate | cytosol | 6.4.1.2 | WP_028593562.1 and WP_028594235.1 and WP_028594236.1 and WP_028596100.1 and WP_028596101.1 | -
Malonyl-CoA-ACP transacylase | Acyl carrier protein + Malonyl-CoA <=> Coenzyme A + Malonyl-[acyl-carrier protein] | cytosol | 2.3.1.86 | WP_028593442.1 or (WP_028593442.1 and WP_028595617.1) | -
Beta-ketoacyl-ACP synthase | Acetyl-ACP + H+ + Malonyl-[acyl-carrier protein] => Acyl carrier protein + Acetoacetyl-ACP + CO2 | cytosol | 2.3.1.86 | WP_028593860.1 or WP_028595616.1 or WP_028595620.1 or WP_028596721.1 or (WP_028595616.1 and WP_028595620.1) | -
Acetyl-CoA ACP transacylase | Acyl carrier protein + Acetyl-CoA <=> Acetyl-ACP + Coenzyme A | cytosol | 2.3.1.86 | WP_028593860.1 or WP_028595616.1 or WP_028595620.1 or WP_028596721.1 or (WP_028595617.1 and WP_028596721.1) | -
Beta-ketoacyl-ACP synthase (2) | Acetyl-CoA + H+ + Malonyl-[acyl-carrier protein] => Acetoacetyl-ACP + CO2 + Coenzyme A | cytosol | 2.3.1.180 | WP_028593860.1 or WP_028595616.1 or WP_028595620.1 or WP_028596721.1 or (WP_028595616.1 and WP_028595620.1) | -
3-hydroxy-myristoyl-ACP synthesis | Dodecanoyl-ACP (n-C12:0ACP) + 2 H+ + Malonyl-[acyl-carrier protein] + Nicotinamide adenine dinucleotide phosphate - reduced => (R)-3-Hydroxytetradecanoyl-[acyl-carrier protein] + Acyl carrier protein + CO2 + Nicotinamide adenine dinucleotide phosphate | cytosol | - | (WP_028593860.1 and WP_028595517.1) or (WP_028595616.1 and WP_028595618.1 and WP_028595620.1) | -
Malonyl-ACP decarboxylase | H+ + Malonyl-[acyl-carrier protein] => Acetyl-ACP + CO2 | cytosol | 4.1.1.87 | WP_028593860.1 or WP_028595616.1 or WP_028595620.1 or WP_028596721.1 | -
Acyl-CoA dehydrogenase (butanoyl-CoA) | Butanoyl-CoA + Flavin adenine dinucleotide oxidized <=> Crotonoyl-CoA + Flavin adenine dinucleotide reduced | cytosol | 1.3.99.3 | - | -
3-cis-2-trans-enoyl-CoA isomerase | Tetradecenoyl-CoA (n-C14:1CoA) <=> Trans-Tetradec-2-enoyl-CoA | cytosol | 5.3.3.8 | WP_028594744.1 | -
3-cis-2-trans-enoyl-CoA isomerase | Octadecenoyl-CoA (n-C18:1CoA) <=> Trans-Octadec-2-enoyl-CoA | cytosol | 5.3.3.8 | WP_028594744.1 | -
3-hydroxyacyl-CoA dehydrogenase (acetoacetyl-CoA) | Acetoacetyl-CoA + H+ + Nicotinamide adenine dinucleotide - reduced <=> (S)-3-Hydroxybutanoyl-CoA + Nicotinamide adenine dinucleotide | cytosol | 1.1.1.35 | WP_028593574.1 | -
3-hydroxyacyl-CoA dehydrogenase (acetoacetyl-CoA) | (S)-3-Hydroxybutanoyl-CoA + Nicotinamide adenine dinucleotide => Acetoacetyl-CoA + H+ + Nicotinamide adenine dinucleotide - reduced | cytosol | 1.1.1.35 | WP_028594744.1 | -
3-hydroxyacyl-CoA dehydrogenase (3-oxododecanoyl-CoA) | 3-Oxododecanoyl-CoA + H+ + Nicotinamide adenine dinucleotide - reduced <=> (S)-3-Hydroxydodecanoyl-CoA + Nicotinamide adenine dinucleotide | cytosol | 1.1.1.35 | WP_028593574.1 or WP_028596312.1 | -
3-hydroxyacyl-CoA dehydrogenase (3-oxododecanoyl-CoA) | (S)-3-Hydroxydodecanoyl-CoA + Nicotinamide adenine dinucleotide => 3-Oxododecanoyl-CoA + H+ + Nicotinamide adenine dinucleotide - reduced | cytosol | 1.1.1.35 | WP_028594744.1 | -
3-hydroxyacyl-CoA dehydrogenase (3-oxotetradecanoyl-CoA) | 3-Oxotetradecanoyl-CoA + H+ + Nicotinamide adenine dinucleotide - reduced <=> (S)-3-Hydroxytetradecanoyl-CoA + Nicotinamide adenine dinucleotide | cytosol | 1.1.1.35 | WP_028593574.1 or WP_028596312.1 | -
3-hydroxyacyl-CoA dehydrogenase (3-oxotetradecanoyl-CoA) | (S)-3-Hydroxytetradecanoyl-CoA + Nicotinamide adenine dinucleotide => 3-Oxotetradecanoyl-CoA + H+ + Nicotinamide adenine dinucleotide - reduced | cytosol | 1.1.1.35 | WP_028594744.1 | -
3-hydroxyacyl-CoA dehydrogenase (3-oxooctadecanoyl-CoA), peroxisomal | 3-Oxooctadecanoyl-CoA + H+ + Nicotinamide adenine dinucleotide - reduced <=> (S)-3-Hydroxyoctadecanoyl-CoA + Nicotinamide adenine dinucleotide | cytosol | 1.1.1.35 | WP_028593574.1 | -
3-hydroxyacyl-CoA dehydrogenase (3-oxooctadecanoyl-CoA) | (S)-3-Hydroxyoctadecanoyl-CoA + Nicotinamide adenine dinucleotide => 3-Oxooctadecanoyl-CoA + H+ + Nicotinamide adenine dinucleotide - reduced | cytosol | 1.1.1.35 | WP_028594744.1 | -

Genes: WP_028596311.1, WP_028593562.1, WP_028594235.1, WP_028594236.1, WP_028596100.1, WP_028596101.1, WP_028593860.1, WP_028595616.1, WP_028595620.1, WP_028596721.1, WP_028595617.1, WP_028594744.1, WP_028593574.1, WP_028596312.1, WP_028595517.1, WP_028595618.1, WP_028593442.1